DTDP-L-rhamnose biosynthesis in Pseudomonas frederiksbergensis

Class: Carbohydrate biosynthesis. Proteins placed by automatic annotation (unreviewed entries).

Member: dTDP-4-dehydrorhamnose 3,5-epimerase (EC 5.1.3.13). Genes: BLL42_03380 (A0A1J0EFW9), BLL42_12520 (A0A1J0EK74), BK666_17020 (A0A423K2F9)
  dTDP-4-dehydro-6-deoxy-alpha-D-glucose = dTDP-4-dehydro-beta-L-rhamnose [RHEA:16969]
Member: dTDP-4-dehydrorhamnose reductase (EC 1.1.1.133). Genes: BLL42_12525 (A0A1J0EKS7), BLL42_16970 (A0A1J0EMI7), BLL42_03375 (A0A1J0ESN2), BK666_17025 (A0A423K2F5), BK666_12410 (A0A423K5Y4)
  dTDP-beta-L-rhamnose + NADP(+) = dTDP-4-dehydro-beta-L-rhamnose + NADPH + H(+) [RHEA:21796]
